Pathway: Cyanoamino acid metabolism - Azorhizobium caulinodans
KEGG pathway azc00460
Organism: Azorhizobium caulinodans (Prokaryotes > Bacteria > Alphaproteobacteria > Azorhizobium)
Projected from a reference pathway through KEGG orthologs, so not all of it need apply to this organism.
Class: Metabolism > Metabolism of other amino acids

## Reactions
  Formamide => Ammonia. Formamide + H2O <=> Formate + Ammonia (R00524, EC 3.5.1.49). Catalysed by formamidase: AZC_4101.
  alpha-Aminopropiononitrile => Alanine. alpha-Aminopropiononitrile + 2 H2O <=> Alanine + Ammonia (R03542, EC 3.5.5.1). Catalysed by nitrilase: AZC_0072.
  gamma-Amino-gamma-cyanobutanoate => Glutamate. gamma-Amino-gamma-cyanobutanoate + 2 H2O <=> Glutamate + Ammonia (R01887, EC 3.5.5.1). Catalysed by nitrilase: AZC_0072.
  L-Asparagine => L-Aspartate. L-Asparagine + H2O <=> L-Aspartate + Ammonia (R00485, EC 3.5.1.1). Catalysed by L-asparaginase: AZC_4381; L-asparaginase / beta-aspartyl-peptidase: AZC_2990.
  3-Cyano-L-alanine => gamma-Glutamyl-beta-cyanoalanine. 3-Cyano-L-alanine + L-Glutamate <=> gamma-Glutamyl-beta-cyanoalanine + H2O (R03970, EC 2.3.2.2). Catalysed by gamma-glutamyltranspeptidase / glutathione hydrolase: AZC_0771, AZC_1872, AZC_2771.
  3-Aminopropiononitrile => gamma-Glutamyl-beta-aminopropiononitrile. 3-Aminopropiononitrile + L-Glutamate <=> gamma-Glutamyl-beta-aminopropiononitrile + H2O (R03971, EC 2.3.2.2). Catalysed by gamma-glutamyltranspeptidase / glutathione hydrolase: AZC_0771, AZC_1872, AZC_2771.
  Glycine <=> L-Serine. 5,10-Methylenetetrahydrofolate + Glycine + H2O <=> Tetrahydrofolate + L-Serine (R00945, EC 2.1.2.1). Catalysed by glycine hydroxymethyltransferase: AZC_1261, AZC_3051.
